Biosynthesis of various plant secondary metabolites - Klebsiella grimontii
KEGG pathway kgr00999
Organism: Klebsiella grimontii (Prokaryotes > Bacteria > Enterobacteria > Klebsiella)
Projected from a reference pathway through KEGG orthologs, so not all of it need apply to this organism.
Class: Metabolism > Biosynthesis of other secondary metabolites

Reactions:
L-Methionine => S-Adenosyl-L-methionine. Orthophosphate + Diphosphate + S-Adenosyl-L-methionine <=> ATP + L-Methionine + H2O (R00177, EC 2.5.1.6). Catalysed by S-adenosylmethionine synthetase: metK (JJJ10_04525).
cis-beta-D-Glucosyl-2-hydroxycinnamate => cis-2-Hydroxycinnamate. cis-beta-D-Glucosyl-2-hydroxycinnamate + H2O <=> cis-2-Hydroxycinnamate + D-Glucose (R04998, EC 3.2.1.21). Catalysed by beta-glucosidase: bglX (JJJ10_08815), JJJ10_11325, JJJ10_16155.
3-Dehydroshikimate => 3,5-Dehydroshikimate. 3-Dehydroshikimate + NADP+ <=> 3,5-Dehydroshikimate + NADPH + H+ (R12885, EC 1.1.1.25). Catalysed by shikimate dehydrogenase: aroE (JJJ10_02375), JJJ10_26140.
